Organism: Corynebacterium pilosum. Proteins placed by automatic annotation (unreviewed entries).

Sub-pathway: 5-oxo-4,5-dihydro-2-furylacetate from catechol
Step 3 of 3: muconolactone Delta-isomerase (EC 5.3.3.4). Genes: catC (NCTC11862_00415, A0A376CJI4)
  (S)-muconolactone = (4,5-dihydro-5-oxofuran-2-yl)-acetate [RHEA:12348]

Pathway: beta-ketoadipate pathway (aromatic compound metabolism) in Corynebacterium pilosum.
